Pentose phosphate pathway in Sporolactobacillus shoreae

Class: Carbohydrate degradation. Proteins placed by automatic annotation (unreviewed entries).

Sub-pathway: D-ribose 5-phosphate from D-ribulose 5-phosphate (non-oxidative stage)
Step 1 of 1: ribose-5-phosphate isomerase (EC 5.3.1.6). Genes: rpiA (E4665_10600, A0A4Z0GMS8)
  aldehydo-D-ribose 5-phosphate = D-ribulose 5-phosphate [RHEA:14657]

Sub-pathway: D-ribulose 5-phosphate from D-glucose 6-phosphate (oxidative stage)
Step 1 of 3: glucose-6-phosphate dehydrogenase (NADP(+)) (EC 1.1.1.49); glucose-6-phosphate dehydrogenase [NAD(P)(+)] (EC 1.1.1.363). Genes: zwf (E4665_01675, A0A4Z0GVB9)
  D-glucose 6-phosphate + NADP(+) = 6-phospho-D-glucono-1,5-lactone + NADPH + H(+) [RHEA:15841]
